Pathway: Base excision repair - Perca flavescens (yellow perch)
KEGG pathway pflv03410
Organism: Perca flavescens (yellow perch) (Eukaryotes > Animals > Fishes > other Teleostei)
Genes are placed on KEGG's reference pathway by orthology. The organism may not use every step.
Class: Genetic Information Processing > Replication and repair

Base excision repair (BER) is the predominant DNA damage repair pathway for the processing of small base lesions, derived from oxidation and alkylation damages. BER is normally defined as DNA repair initiated by lesion-specific DNA glycosylases and completed by either of the two sub-pathways: short-patch BER where only one nucleotide is replaced and long-patch BER where 2-13 nucleotides are replaced. Each sub-pathway of BER relies on the formation of protein complexes that assemble at the site of the DNA lesion and facilitate repair in a coordinated fashion. This process of complex formation appears to provide an increase in specificity and efficiency to the BER pathway, thereby facilitating the maintenance of genome integrity by preventing the accumulation of highly toxic repair intermediates.

Genes:
  pole (114556106): DNA polymerase epsilon catalytic subunit A [K02324; EC 2.7.7.7]
  pole2 (114546939): DNA polymerase epsilon subunit 2 [K02325; EC 2.7.7.7]
  pole3 (114558643): DNA polymerase epsilon subunit 3 [K02326; EC 2.7.7.7]
  pold1 (114569499): DNA polymerase delta catalytic subunit [K02327; EC 2.7.7.7]
  pold2 (114556074): LOW QUALITY PROTEIN: DNA polymerase delta subunit 2 [K02328]
  polb (114555636): DNA polymerase beta [K02330; EC 2.7.7.7, 4.2.99.-]
  polg (114560632): DNA polymerase subunit gamma-1 isoform X1 [K02332; EC 2.7.7.7]
  polg2 (114568013): DNA polymerase subunit gamma-2, mitochondrial isoform X1 [K02333]
  pold3 (114565204): DNA polymerase delta subunit 3 isoform X1 [K03504]
  pold4 (114547883): DNA polymerase delta subunit 4 [K03505]
  pole4 (114561564): DNA polymerase epsilon subunit 4 [K03506; EC 2.7.7.7]
  poll (114569009): DNA polymerase lambda [K03512; EC 2.7.7.7, 4.2.99.-]
  mutyh (114561535): LOW QUALITY PROTEIN: adenine DNA glycosylase [K03575; EC 3.2.2.31]
  unga (114555106): uracil-DNA glycosylase [K03648; EC 3.2.2.27]
  mpg (114569959): DNA-3-methyladenine glycosylase [K03652; EC 3.2.2.21]
  ogg1 (114558081): N-glycosylase/DNA lyase [K03660; EC 3.2.2.-, 4.2.99.18]
  fen1 (114549443): flap endonuclease 1 [K04799; EC 3.1.-.-]
  114564907: probable flap endonuclease 1 homolog isoform X1 [K04799; EC 3.1.-.-]
  pcna (114556028): proliferating cell nuclear antigen [K04802]
  114548459: poly(ADP-ribose) glycohydrolase-like [K07759; EC 3.2.1.143]
  pargl (114570658): poly(ADP-ribose) glycohydrolase-like [K07759; EC 3.2.1.143]
  parga (114571928): poly(ADP-ribose) glycohydrolase [K07759; EC 3.2.1.143]
  pnkp (114549834): bifunctional polynucleotide phosphatase/kinase [K08073; EC 3.1.3.32, 2.7.1.78]
  neil1 (114560708): endonuclease 8-like 1 isoform X1 [K10567; EC 3.2.2.-, 4.2.99.18]
  neil3 (114562974): endonuclease 8-like 3 isoform X1 [K10569; EC 3.2.2.-, 4.2.99.18]
  lig1 (114565500): DNA ligase 1 [K10747; EC 6.5.1.1, 6.5.1.6, 6.5.1.7]
  rfc1 (114545831): replication factor C subunit 1 [K10754]
  rfc2 (114558618): replication factor C subunit 2 [K10755]
  rfc4 (114561713): replication factor C subunit 4 isoform X1 [K10755]
  114561955: replication factor C subunit 2-like [K10755]
  rfc5 (114555664): replication factor C subunit 5 [K10756]
  rfc3 (114567125): replication factor C subunit 3 isoform X1 [K10756]
  si:ch211-141o9.10 (114547625): uncharacterized protein LOC114547625 isoform X1 [K10771; EC 3.1.11.2]
  apex1 (114550120): DNA-(apurinic or apyrimidinic site) lyase [K10771; EC 3.1.11.2]
  nthl1 (114545923): endonuclease III-like protein 1 isoform X1 [K10773; EC 3.2.2.-, 4.2.99.18]
  lig3 (114566462): DNA ligase 3 isoform X1 [K10776; EC 6.5.1.1]
  parp3 (114554248): protein mono-ADP-ribosyltransferase PARP3 [K10798; EC 2.4.2.-]
  parp4 (114563618): protein mono-ADP-ribosyltransferase PARP4 [K10798; EC 2.4.2.-]
  parp2 (114565375): poly [ADP-ribose] polymerase 2 isoform X1 [K10798, K28005; EC 2.4.2.-, 2.4.2.30]
  smug1 (114554386): single-strand selective monofunctional uracil DNA glycosylase [K10800; EC 3.2.2.-]
  mbd4 (114558628): methyl-CpG-binding domain protein 4 isoform X1 [K10801; EC 3.2.2.-]
  hmgb1b (114553363): high mobility group-T protein-like [K10802]
  hmgb1a (114566740): high mobility group protein B1-like [K10802]
  xrcc1 (114557550): DNA repair protein XRCC1 [K10803]
  tdp1 (114554101): tyrosyl-DNA phosphodiesterase 1 [K10862; EC 3.1.4.-]
  aptx (114569374): aprataxin isoform X1 [K10863; EC 3.6.1.70, 3.6.1.71, 3.6.1.72]
  adprs (114546602): ADP-ribose glycohydrolase ARH3 [K11687; EC 3.2.1.143]
  tdg.1 (114560007): G/T mismatch-specific thymine DNA glycosylase-like isoform X1 [K20813; EC 3.2.2.29]
  tdg.2 (114560430): G/T mismatch-specific thymine DNA glycosylase-like isoform X1 [K20813; EC 3.2.2.29]
  parp1 (114573102): poly [ADP-ribose] polymerase 1 [K24070; EC 2.4.2.30]
